Lipopolysaccharide biosynthesis - Bordetella bronchiseptica S798
KEGG pathway bbx00540
Organism: Bordetella bronchiseptica S798 (Prokaryotes > Bacteria > Betaproteobacteria > Bordetella)
The steps and any description are KEGG's general ones. This genome's genes are matched to them by orthology.
Class: Metabolism > Glycan biosynthesis and metabolism

Lipopolysaccharide (LPS) is the major component of the outer membrane of Gram-negative bacteria consisting of three domains: a hydrophobic anchor called lipid A, a non-repeating core oligosaccharide (OS) and a repetitive glycan polymer called O-antigen or O-polysaccharide (O-PS). The enzymes for the biosynthesis of lipid A are well conserved among Gram-negative bacterial species. The core OS connecting lipid A with O-antigen is divided into inner and outer parts. Five core types, K-12 and R1-R4, are identified in Escherichia coli, with the common inner part composed of Kdo (ketodeoxyoctulosonic acid) and Hep (heptose) residues and the outer part made of various sugar residues. O-antigen is the most variable part used for serotyping of pathogenic Escherichia coli, where about 170 types are known. All three domains are involved in toxicity, pathogenicity, antimicrobial resistance and other activities.

[KDO2-lipid A biosynthesis, Raetz pathway, LpxL-LpxM type (module M00060, partly present)]
1) UDP-N-acetyl-alpha-D-glucosamine => UDP-3-O-(3-hydroxytetradecanoyl)-N-acetylglucosamine. (3R)-3-Hydroxytetradecanoyl-[acyl-carrier protein] + UDP-N-acetyl-alpha-D-glucosamine <=> Acyl-carrier protein + UDP-3-O-(3-hydroxytetradecanoyl)-N-acetylglucosamine (R04567, EC 2.3.1.129). Catalysed by UDP-N-acetylglucosamine acyltransferase: lpxA (BBS798_2447).
2) UDP-3-O-(3-hydroxytetradecanoyl)-N-acetylglucosamine => UDP-3-O-(3-hydroxytetradecanoyl)-D-glucosamine. UDP-3-O-(3-hydroxytetradecanoyl)-N-acetylglucosamine + H2O <=> UDP-3-O-(3-hydroxytetradecanoyl)-D-glucosamine + Acetate (R04587, EC 3.5.1.108). Catalysed by UDP-3-O-[3-hydroxymyristoyl] N-acetylglucosamine deacetylase: lpxC (BBS798_3970).
3) UDP-3-O-(3-hydroxytetradecanoyl)-D-glucosamine => UDP-2,3-bis(3-hydroxytetradecanoyl)glucosamine. UDP-3-O-(3-hydroxytetradecanoyl)-D-glucosamine + (3R)-3-Hydroxytetradecanoyl-[acyl-carrier protein] <=> UDP-2,3-bis(3-hydroxytetradecanoyl)glucosamine + Acyl-carrier protein (R04550, EC 2.3.1.191). Catalysed by UDP-3-O-[3-hydroxymyristoyl] glucosamine N-acyltransferase: lpxD (BBS798_2445).
4) UDP-2,3-bis(3-hydroxytetradecanoyl)glucosamine => Lipid X. UDP-2,3-bis(3-hydroxytetradecanoyl)glucosamine + H2O <=> UMP + Lipid X (R04549, EC 3.6.1.54). Catalysed by UDP-2,3-diacylglucosamine hydrolase: lpxH (BBS798_1633).
5) UDP-2,3-bis(3-hydroxytetradecanoyl)glucosamine + Lipid X => Lipid A disaccharide. UDP-2,3-bis(3-hydroxytetradecanoyl)glucosamine + Lipid X <=> UDP + Lipid A disaccharide (R04606, EC 2.4.1.182). Catalysed by lipid-A-disaccharide synthase: lpxB (BBS798_2448).
6) Lipid A disaccharide => 2,3,2'3'-Tetrakis(3-hydroxytetradecanoyl)-D-glucosaminyl-1,6-beta-D-glucosamine 1,4'-bisphosphate. ATP + Lipid A disaccharide <=> ADP + 2,3,2'3'-Tetrakis(3-hydroxytetradecanoyl)-D-glucosaminyl-1,6-beta-D-glucosamine 1,4'-bisphosphate (R04657, EC 2.7.1.130). Catalysed by tetraacyldisaccharide 4'-kinase: lpxK (BBS798_1909).
7) 2,3,2'3'-Tetrakis(3-hydroxytetradecanoyl)-D-glucosaminyl-1,6-beta-D-glucosamine 1,4'-bisphosphate => 3-Deoxy-D-manno-octulosonyl-lipid IV(A). 2,3,2'3'-Tetrakis(3-hydroxytetradecanoyl)-D-glucosaminyl-1,6-beta-D-glucosamine 1,4'-bisphosphate + CMP-3-deoxy-D-manno-octulosonate <=> 3-Deoxy-D-manno-octulosonyl-lipid IV(A) + CMP (R04658, EC 2.4.99.12). Catalysed by 3-deoxy-D-manno-octulosonic-acid transferase: kdtA (BBS798_0156).
8) 3-Deoxy-D-manno-octulosonyl-lipid IV(A) => KDO2-lipid IVA. 3-Deoxy-D-manno-octulosonyl-lipid IV(A) + CMP-3-deoxy-D-manno-octulosonate <=> KDO2-lipid IVA + CMP (R05074, EC 2.4.99.13). Catalysed by 3-deoxy-D-manno-octulosonic-acid transferase: kdtA.
9) KDO2-lipid IVA => Lauroyl-KDO2-lipid IV(A). Dodecanoyl-[acyl-carrier protein] + KDO2-lipid IVA <=> Lauroyl-KDO2-lipid IV(A) + Acyl-carrier protein (R05146, EC 2.3.1.241). Catalysed by Kdo2-lipid IVA lauroyltransferase/acyltransferase: BBS798_0189, BBS798_0190.
10) Lauroyl-KDO2-lipid IV(A) => KDO2-lipid A. Reaction R05075. No gene is listed for this step.

[Further reactions]
  Lipid IIA => Lipid IIB. Palmitoylphosphatidylcholine + Lipid IIA <=> 2-Acyl-sn-glycero-3-phosphocholine + Lipid IIB (R12206, EC 2.3.1.251). Catalysed by lipid IVA palmitoyltransferase: pagP (BBS798_3959).
  2,3,2'3'-Tetrakis(3-hydroxytetradecanoyl)-D-glucosaminyl-1,6-beta-D-glucosamine 1,4'-bisphosphate => Lipid IVB. Palmitoylphosphatidylcholine + 2,3,2'3'-Tetrakis(3-hydroxytetradecanoyl)-D-glucosaminyl-1,6-beta-D-glucosamine 1,4'-bisphosphate <=> 2-Acyl-sn-glycero-3-phosphocholine + Lipid IVB (R12187, EC 2.3.1.251). Catalysed by lipid IVA palmitoyltransferase: pagP.
  Lipid IVB => Deacyl-lipid IVB. Lipid IVB + H2O <=> Deacyl-lipid IVB + (R)-3-Hydroxymyristic acid (R12198, EC 3.1.1.-). Catalysed by lipid A 3-O-deacylase: BBS798_3551.
  2,3,2'3'-Tetrakis(3-hydroxytetradecanoyl)-D-glucosaminyl-1,6-beta-D-glucosamine 1,4'-bisphosphate => Deacyl-lipid IVA. 2,3,2'3'-Tetrakis(3-hydroxytetradecanoyl)-D-glucosaminyl-1,6-beta-D-glucosamine 1,4'-bisphosphate + H2O <=> Deacyl-lipid IVA + (R)-3-Hydroxymyristic acid (R12199, EC 3.1.1.-). Catalysed by lipid A 3-O-deacylase: BBS798_3551.
  Deacyl-lipid IVA => Deacyl-lipid IVB. Palmitoylphosphatidylcholine + Deacyl-lipid IVA <=> 2-Acyl-sn-glycero-3-phosphocholine + Deacyl-lipid IVB (R12200, EC 2.3.1.251). Catalysed by lipid IVA palmitoyltransferase: pagP.
  3-Deoxy-D-manno-octulosonyl-lipid IV(A) => 4-O-Phospho-alpha-Kdo-(2->6)-lipid IVA. 3-Deoxy-D-manno-octulosonyl-lipid IV(A) + ATP <=> 4-O-Phospho-alpha-Kdo-(2->6)-lipid IVA + ADP (R09767, EC 2.7.1.166). Catalysed by 3-deoxy-D-manno-octulosonic acid kinase: BBS798_3250.
  KDO2-lipid A => (S)-2-Hydroxymyristate-modified lipid A. KDO2-lipid A + 2-Oxoglutarate + Oxygen <=> (S)-2-Hydroxymyristate-modified lipid A + Succinate + CO2 (R12210, EC 1.14.11.-). Catalysed by beta-hydroxylase: BBS798_3234.
  KDO2-lipid A => C16-KDO2-lipid A. Palmitoylphosphatidylcholine + KDO2-lipid A <=> 2-Acyl-sn-glycero-3-phosphocholine + C16-KDO2-lipid A (R12211, EC 2.3.1.251). Catalysed by lipid IVA palmitoyltransferase: pagP.
  D-Arabinose 5-phosphate => 3-Deoxy-D-manno-octulosonate 8-phosphate. 3-Deoxy-D-manno-octulosonate 8-phosphate + Orthophosphate <=> Phosphoenolpyruvate + D-Arabinose 5-phosphate + H2O (R03254, EC 2.5.1.55). Catalysed by 2-dehydro-3-deoxyphosphooctonate aldolase (KDO 8-P synthase): kdsA (BBS798_3485).
  3-Deoxy-D-manno-octulosonate 8-phosphate => 3-Deoxy-D-manno-octulosonate. 3-Deoxy-D-manno-octulosonate 8-phosphate + H2O <=> 3-Deoxy-D-manno-octulosonate + Orthophosphate (R03350, EC 3.1.3.45). Catalysed by 3-deoxy-D-manno-octulosonate 8-phosphate phosphatase (KDO 8-P phosphatase): BBS798_4279.
  3-Deoxy-D-manno-octulosonate => CMP-3-deoxy-D-manno-octulosonate. CTP + 3-Deoxy-D-manno-octulosonate <=> Diphosphate + CMP-3-deoxy-D-manno-octulosonate (R03351, EC 2.7.7.38). Catalysed by 3-deoxy-manno-octulosonate cytidylyltransferase (CMP-KDO synthetase): BBS798_1907.
  Sedoheptulose 7-phosphate <=> D-glycero-beta-D-manno-Heptose 7-phosphate (R05645, EC 5.3.1.28). Catalysed by D-sedoheptulose 7-phosphate isomerase: BBS798_4293.
  D-glycero-beta-D-manno-Heptose 7-phosphate => D-glycero-beta-D-manno-Heptose 1,7-bisphosphate. ATP + D-glycero-beta-D-manno-Heptose 7-phosphate <=> ADP + D-glycero-beta-D-manno-Heptose 1,7-bisphosphate (R05646, EC 2.7.1.167). Catalysed by D-glycero-beta-D-manno-heptose-7-phosphate kinase: rfaE (BBS798_3295).
  D-glycero-beta-D-manno-Heptose 1,7-bisphosphate => D-glycero-beta-D-manno-Heptose 1-phosphate. D-glycero-beta-D-manno-Heptose 1,7-bisphosphate + H2O <=> D-glycero-beta-D-manno-Heptose 1-phosphate + Orthophosphate (R05647, EC 3.1.3.82). Catalysed by D-glycero-D-manno-heptose 1,7-bisphosphate phosphatase: BBS798_3884.
  D-glycero-beta-D-manno-Heptose 1-phosphate => ADP-D-glycero-beta-D-manno-heptose. ATP + D-glycero-beta-D-manno-Heptose 1-phosphate <=> Diphosphate + ADP-D-glycero-beta-D-manno-heptose (R05644, EC 2.7.7.70). Catalysed by D-glycero-beta-D-manno-heptose 1-phosphate adenylyltransferase: BBS798_4240.
  ADP-D-glycero-beta-D-manno-heptose <=> ADP-L-glycero-beta-D-manno-heptose (R05176, EC 5.1.3.20). Catalysed by ADP-L-glycero-D-manno-heptose 6-epimerase: rfaD (BBS798_3294).
  Sedoheptulose 7-phosphate <=> D-glycero-alpha-D-manno-Heptose 7-phosphate (R09769, EC 5.3.1.28). Catalysed by D-sedoheptulose 7-phosphate isomerase: BBS798_4293.
  D-glycero-alpha-D-manno-Heptose 1,7-bisphosphate => D-glycero-alpha-D-manno-Heptose 1-phosphate. D-glycero-alpha-D-manno-Heptose 1,7-bisphosphate + H2O <=> D-glycero-alpha-D-manno-Heptose 1-phosphate + Orthophosphate (R09771, EC 3.1.3.83). Catalysed by D-glycero-D-manno-heptose 1,7-bisphosphate phosphatase: BBS798_3884.
  Octadecanoyl-[acyl-carrier protein] + H. pylori KDO2-lipid IVA <=> Stearoyl-KDO2-lipid IVA + Acyl-carrier protein (R12193, EC 2.3.1.-). Catalysed by Kdo2-lipid IVA lauroyltransferase/acyltransferase: BBS798_0189, BBS798_0190.
  D-Arabinose 5-phosphate <=> D-Ribulose 5-phosphate (R01530, EC 5.3.1.13). Catalysed by arabinose-5-phosphate isomerase: BBS798_4278.
  3-Deoxy-D-manno-octulosonyl-lipid IV(A) + CMP-3-deoxy-D-manno-octulosonate <=> Di[3-deoxy-D-manno-octulosonyl]-lipid IV(A) + CMP (R06285, EC 2.4.99.13). Catalysed by 3-deoxy-D-manno-octulosonic-acid transferase: kdtA.

[Other genes on the map]
  rfaC (BBS798_0155): heptosyltransferase [K02841; EC 2.4.99.23]
  waaF (BBS798_3223): heptosyltransferase II [K02843; EC 2.4.99.24]
  BBS798_3702: hypothetical protein [K02847; EC 2.4.99.26]

[Compounds on the reference map, across all species]
UDP-N-acetyl-alpha-D-glucosamine; D-Ribulose 5-phosphate; Acyl-carrier protein; D-Arabinose 5-phosphate; 3-Deoxy-D-manno-octulosonate; Octadecanoyl-[acyl-carrier protein]; CMP-3-deoxy-D-manno-octulosonate; 3-Deoxy-D-manno-octulosonate 8-phosphate; UDP-2,3-bis(3-hydroxytetradecanoyl)glucosamine; UDP-3-O-(3-hydroxytetradecanoyl)-N-acetylglucosamine; Lipid X; 2,3,2'3'-Tetrakis(3-hydroxytetradecanoyl)-D-glucosaminyl-1,6-beta-D-glucosamine 1,4'-bisphosphate; Lipid A disaccharide; Dodecanoyl-[acyl-carrier protein]; Sedoheptulose 7-phosphate; Tetradecanoyl-[acp]; UDP-3-O-(3-hydroxytetradecanoyl)-D-glucosamine; 3-Deoxy-D-manno-octulosonyl-lipid IV(A); KDO2-lipid IVA; KDO2-lipid A; Lauroyl-KDO2-lipid IV(A); ADP-D-glycero-beta-D-manno-heptose; ADP-L-glycero-beta-D-manno-heptose; D-glycero-beta-D-manno-Heptose 7-phosphate; D-glycero-beta-D-manno-Heptose 1-phosphate; D-glycero-beta-D-manno-Heptose 1,7-bisphosphate; 4-O-Phospho-alpha-Kdo-(2->6)-lipid IVA; D-glycero-alpha-D-manno-Heptose 7-phosphate; D-glycero-alpha-D-manno-Heptose 1,7-bisphosphate; D-glycero-alpha-D-manno-Heptose 1-phosphate; GDP-D-glycero-alpha-D-manno-heptose; Lipid IIA; alpha-Kdo-(2->4)-alpha-Kdo-(2->6)-[4-P-L-Ara4N]-lipid A; (9Z)-Hexadec-9-enoyl-KDO2-lipid IV(A); KDO2-lipid A 1-diphosphate; PEtN-KDO2-lipid A; KDO2-lipid A 1-(2-aminoethyl diphosphate); KDO2-lipid A 1,4'-bis(2-aminoethyl diphosphate); Lipid IVB; Deacyl-lipid IVB; Deacyl-lipid IVA; H. pylori KDO2-lipid A; Palmitoleoyl-myristoyl-KDO2-lipid A; 3'-O-Deacylated KDO2-lipid A; C16-KDO2-lipid A; 1-Dephospho-KDO2-lipid A; 1-PEtN-KDO2-lipid A; 1-PEtN-KDO-lipid A; 4'-Dephosphorylated 1-PEtN-KDO-lipid A; H. pylori KDO-lipid A; Stearoyl-KDO2-lipid IVA; Lipid IIB; (S)-2-Hydroxymyristate-modified lipid A; H. pylori KDO2-lipid IVA

[Related pathways]
  Pentose phosphate pathway; Amino sugar and nucleotide sugar metabolism
